IMP biosynthesis via de novo pathway in Rattus norvegicus

Class: Purine metabolism. Proteins placed by automatic annotation (unreviewed entries).

Sub-pathway: 5-amino-1-(5-phospho-D-ribosyl)imidazole from N(2)-formyl-N(1)-(5-phospho-D-ribosyl)glycinamide
Step 2 of 2: phosphoribosylformylglycinamidine cyclo-ligase (EC 6.3.3.1); phosphoribosylamine--glycine ligase (EC 6.3.4.13); phosphoribosylglycinamide formyltransferase 1 (EC 2.1.2.2). Genes: Gart (G3V918)
  2-formamido-N(1)-(5-O-phospho-beta-D-ribosyl)acetamidine + ATP = 5-amino-1-(5-phospho-beta-D-ribosyl)imidazole + ADP + phosphate + H(+) [RHEA:23032]
  5-phospho-beta-D-ribosylamine + glycine + ATP = N(1)-(5-phospho-beta-D-ribosyl)glycinamide + ADP + phosphate + H(+) [RHEA:17453]
  N(1)-(5-phospho-beta-D-ribosyl)glycinamide + (6R)-10-formyltetrahydrofolate = N(2)-formyl-N(1)-(5-phospho-beta-D-ribosyl)glycinamide + (6S)-5,6,7,8-tetrahydrofolate + H(+) [RHEA:15053]

Sub-pathway: 5-amino-1-(5-phospho-D-ribosyl)imidazole-4-carboxamide from 5-amino-1-(5-phospho-D-ribosyl)imidazole-4-carboxylate
Step 1 of 2: phosphoribosylaminoimidazolesuccinocarboxamide synthase (EC 6.3.2.6); phosphoribosylaminoimidazole carboxylase (EC 4.1.1.21). Genes: Paics (F8WFR8)
  5-amino-1-(5-phospho-D-ribosyl)imidazole-4-carboxylate + L-aspartate + ATP = (2S)-2-[5-amino-1-(5-phospho-beta-D-ribosyl)imidazole-4-carboxamido]succinate + ADP + phosphate + 2 H(+) [RHEA:22628]
  5-amino-1-(5-phospho-D-ribosyl)imidazole-4-carboxylate + H(+) = 5-amino-1-(5-phospho-beta-D-ribosyl)imidazole + CO2 [RHEA:10792]
Step 2 of 2: adenylosuccinate lyase (EC 4.3.2.2). Genes: Adsl (A0A8I5ZTN5)
  N(6)-(1,2-dicarboxyethyl)-AMP = fumarate + AMP [RHEA:16853]
  (2S)-2-[5-amino-1-(5-phospho-beta-D-ribosyl)imidazole-4-carboxamido]succinate = 5-amino-1-(5-phospho-beta-D-ribosyl)imidazole-4-carboxamide + fumarate [RHEA:23920]
Step 2 of 2: adenylosuccinate lyase (EC 4.3.2.2). Genes: Adsl (A0A8I5Y1I4)
  (2S)-2-[5-amino-1-(5-phospho-beta-D-ribosyl)imidazole-4-carboxamido]succinate = 5-amino-1-(5-phospho-beta-D-ribosyl)imidazole-4-carboxamide + fumarate [RHEA:23920]
  N(6)-(1,2-dicarboxyethyl)-AMP = fumarate + AMP [RHEA:16853]

Sub-pathway: IMP from 5-formamido-1-(5-phospho-D-ribosyl)imidazole-4-carboxamide
Step 1 of 1: IMP cyclohydrolase (EC 3.5.4.10); phosphoribosylaminoimidazolecarboxamide formyltransferase (EC 2.1.2.3). Genes: Atic (A0A8L2QB21)
  IMP + H2O = 5-formamido-1-(5-phospho-D-ribosyl)imidazole-4-carboxamide [RHEA:18445]
  (6R)-10-formyltetrahydrofolate + 5-amino-1-(5-phospho-beta-D-ribosyl)imidazole-4-carboxamide = 5-formamido-1-(5-phospho-D-ribosyl)imidazole-4-carboxamide + (6S)-5,6,7,8-tetrahydrofolate [RHEA:22192]
  10-formyldihydrofolate + 5-amino-1-(5-phospho-beta-D-ribosyl)imidazole-4-carboxamide = 5-formamido-1-(5-phospho-D-ribosyl)imidazole-4-carboxamide + 7,8-dihydrofolate [RHEA:59144]

Sub-pathway: N(1)-(5-phospho-D-ribosyl)glycinamide from 5-phospho-alpha-D-ribose 1-diphosphate
Step 1 of 2: amidophosphoribosyltransferase (EC 2.4.2.14). Genes: Ppat (A0A8I6A2E8)
  5-phospho-beta-D-ribosylamine + L-glutamate + diphosphate = 5-phospho-alpha-D-ribose 1-diphosphate + L-glutamine + H2O [RHEA:14905]

Not placed at a step:
Other members. Genes: Gart (B5DEG6), Pfas (D4AB17)
